Protein homeostasis > proteolysis > metallopeptidase activities
Tarenaya hassleriana, MapMan bin assignment (PLAZA 5.0)

Identifier: 19.4.5
Parent bin: Protein homeostasis > proteolysis
Child terms with annotated genes: Protein homeostasis > proteolysis > metallopeptidase activities > M3-class metalloprotease (3); Protein homeostasis > proteolysis > metallopeptidase activities > M8-class metalloprotease (Leishmanolysin) (2); Protein homeostasis > proteolysis > metallopeptidase activities > M10-class metalloprotease (Matrixin) (4); Protein homeostasis > proteolysis > metallopeptidase activities > M16 families (5); Protein homeostasis > proteolysis > metallopeptidase activities > M48 families (13); Protein homeostasis > proteolysis > metallopeptidase activities > aminopeptidase activities (22); Protein homeostasis > proteolysis > metallopeptidase activities > carboxypeptidase activities (6); Protein homeostasis > proteolysis > metallopeptidase activities > FtsH endopeptidase activities (12)

Protein homeostasis > proteolysis > metallopeptidase activities > M3-class metalloprotease (3):
- THA.LOC104798525
- THA.LOC104811515
- THA.LOC104825527

Protein homeostasis > proteolysis > metallopeptidase activities > M8-class metalloprotease (Leishmanolysin) (2):
THA.LOC104809128 THA.LOC104806880

Protein homeostasis > proteolysis > metallopeptidase activities > M10-class metalloprotease (Matrixin) (4):
- THA.LOC104822952
- THA.LOC104823666
- THA.LOC104802477
- THA.LOC104812775

Protein homeostasis > proteolysis > metallopeptidase activities > M16 families (5):
- THA.LOC104817747
- THA.LOC104811734
- THA.LOC104800786
- THA.LOC104802114
- THA.LOC104824443

Protein homeostasis > proteolysis > metallopeptidase activities > M48 families (13):
THA.LOC104825077 THA.LOC104825186 THA.LOC104825858 THA.LOC104825078 THA.LOC104825185 THA.LOC104817033 THA.LOC104806528 THA.LOC104811503 THA.LOC104825082 THA.LOC104825621 THA.LOC104798865 THA.LOC104825080 THA.LOC104825079

Protein homeostasis > proteolysis > metallopeptidase activities > aminopeptidase activities (22):
THA.LOC104802454, THA.LOC104802530, THA.LOC104803561, THA.LOC104803719, THA.LOC104803904, THA.LOC104804455, THA.LOC104805922, THA.LOC104807029, THA.LOC104808247, THA.LOC104809378, THA.LOC104810558, THA.LOC104811599, THA.LOC104811730, THA.LOC104811885, THA.LOC104815066, THA.LOC104816465, THA.LOC104817937, THA.LOC104817940, THA.LOC104819841, THA.LOC104824038, THA.LOC104827186, THA.LOC104827314

Protein homeostasis > proteolysis > metallopeptidase activities > carboxypeptidase activities (6):
THA.LOC104800090, THA.LOC104811076, THA.LOC104813172, THA.LOC104825265, THA.LOC104825512, THA.LOC104827301

Protein homeostasis > proteolysis > metallopeptidase activities > FtsH endopeptidase activities (12):
- THA.LOC104815783
- THA.LOC104810725
- THA.LOC104825303
- THA.LOC104803725
- THA.LOC104826230
- THA.LOC104818572
- THA.LOC104800292
- THA.LOC104823968
- THA.LOC104804990
- THA.LOC104802425
- THA.LOC104800676
- THA.LOC104814906
